Organism: Saitozyma podzolica. Proteins placed by automatic annotation (unreviewed entries).

Other members. Genes: FMN1 (EHS25_001074, A0A427YH35)

Pathway: FMN biosynthesis (cofactor biosynthesis) in Saitozyma podzolica.
